Amino sugar and nucleotide sugar metabolism - Mycobacterium cookii
KEGG pathway mcoo00520
Organism: Mycobacterium cookii (Prokaryotes > Bacteria > Actinomycetota > Mycobacterium)
The steps and any description are KEGG's general ones. This genome's genes are matched to them by orthology.
Class: Metabolism > Glycan biosynthesis and metabolism

UDP-MurNAc biosynthesis, Fru-6P => UDP-MurNAc (module M00995, complete in this genome):
(1) D-Fructose 6-phosphate => D-Glucosamine 6-phosphate. L-Glutamine + D-Fructose 6-phosphate <=> L-Glutamate + D-Glucosamine 6-phosphate (R00768, EC 2.6.1.16). Catalysed by glutamine---fructose-6-phosphate transaminase (isomerizing): glmS (MCOO_43020).
(2) D-Glucosamine 6-phosphate <=> alpha-D-Glucosamine 1-phosphate. alpha-D-Glucosamine 1-phosphate <=> D-Glucosamine 6-phosphate (R02060, EC 5.4.2.10). Catalysed by phosphoglucosamine mutase: glmM (MCOO_42930).
(3) alpha-D-Glucosamine 1-phosphate => N-Acetyl-alpha-D-glucosamine 1-phosphate. Acetyl-CoA + alpha-D-Glucosamine 1-phosphate <=> CoA + N-Acetyl-alpha-D-glucosamine 1-phosphate (R05332, EC 2.3.1.157). Catalysed by bifunctional UDP-N-acetylglucosamine pyrophosphorylase / glucosamine-1-phosphate N-acetyltransferase: glmU (MCOO_21600).
(4) N-Acetyl-alpha-D-glucosamine 1-phosphate => UDP-N-acetyl-alpha-D-glucosamine. UTP + N-Acetyl-alpha-D-glucosamine 1-phosphate <=> Diphosphate + UDP-N-acetyl-alpha-D-glucosamine (R00416, EC 2.7.7.23). Catalysed by bifunctional UDP-N-acetylglucosamine pyrophosphorylase / glucosamine-1-phosphate N-acetyltransferase: glmU.
(5) UDP-N-acetyl-alpha-D-glucosamine => UDP-N-acetyl-3-(1-carboxyvinyl)-D-glucosamine. Phosphoenolpyruvate + UDP-N-acetyl-alpha-D-glucosamine <=> UDP-N-acetyl-3-(1-carboxyvinyl)-D-glucosamine + Orthophosphate (R00660, EC 2.5.1.7). Catalysed by UDP-N-acetylglucosamine 1-carboxyvinyltransferase: murA (MCOO_17260).
(6) UDP-N-acetyl-3-(1-carboxyvinyl)-D-glucosamine => UDP-N-acetylmuramate. UDP-N-acetylmuramate + NAD+ <=> UDP-N-acetyl-3-(1-carboxyvinyl)-D-glucosamine + NADH + H+ (R03191, EC 1.3.1.98). Catalysed by UDP-N-acetylmuramate dehydrogenase: murB (MCOO_39230). Alternatively: UDP-N-acetylmuramate + NADP+ <=> UDP-N-acetyl-3-(1-carboxyvinyl)-D-glucosamine + NADPH + H+ (R03192, EC 1.3.1.98). Catalysed by UDP-N-acetylmuramate dehydrogenase: murB.

UDP-Glc biosynthesis, Glc => UDP-Glc (module M00549, complete in this genome):
(1) alpha-D-Glucose => alpha-D-Glucose 6-phosphate. ATP + alpha-D-Glucose <=> ADP + alpha-D-Glucose 6-phosphate (R01786, EC 2.7.1.2). Catalysed by glucokinase: MCOO_41430. Alternatively: Polyphosphate + alpha-D-Glucose <=> Polyphosphate + alpha-D-Glucose 6-phosphate (R02189, EC 2.7.1.63). Catalysed by polyphosphate glucokinase: ppgK (MCOO_02480).
(2) alpha-D-Glucose 6-phosphate <=> D-Glucose 1-phosphate. D-Glucose 1-phosphate <=> alpha-D-Glucose 6-phosphate (R00959, EC 5.4.2.2). Catalysed by phosphoglucomutase: pgmA (MCOO_48140).
(3) D-Glucose 1-phosphate <=> UDP-glucose. UTP + D-Glucose 1-phosphate <=> Diphosphate + UDP-glucose (R00289, EC 2.7.7.9). Catalysed by UTP--glucose-1-phosphate uridylyltransferase: galU (MCOO_22240).

GDP-Man biosynthesis, Fru-6P => GDP-Man (module M01000, complete in this genome):
(1) D-Fructose 6-phosphate <=> D-Mannose 6-phosphate. D-Mannose 6-phosphate <=> D-Fructose 6-phosphate (R00772, EC 5.3.1.8). Catalysed by mannose-6-phosphate isomerase: manA (MCOO_44700).
(2) D-Mannose 6-phosphate <=> D-Mannose 1-phosphate (R01818, EC 5.4.2.8). Catalysed by phosphomannomutase: pmmB (MCOO_44080), manB (MCOO_44680).
(3) D-Mannose 1-phosphate <=> GDP-mannose. GTP + D-Mannose 1-phosphate <=> Diphosphate + GDP-mannose (R00885, EC 2.7.7.13). Catalysed by mannose-1-phosphate guanylyltransferase: rmlA2 (MCOO_44610).

UDP-Gal biosynthesis, Gal => UDP-Gal (module M00554, complete in this genome):
(1) alpha-D-Galactose => alpha-D-Galactose 1-phosphate. ATP + alpha-D-Galactose <=> ADP + alpha-D-Galactose 1-phosphate (R01092, EC 2.7.1.6). Catalysed by galactokinase: galK (MCOO_40390).
(2) alpha-D-Galactose 1-phosphate <=> UDP-alpha-D-galactose. UDP-glucose + alpha-D-Galactose 1-phosphate <=> D-Glucose 1-phosphate + UDP-alpha-D-galactose (R00955, EC 2.7.7.12). Catalysed by UDPglucose--hexose-1-phosphate uridylyltransferase: galT (MCOO_40380).

UDP-GlcA/GalA biosynthesis, UDP-Glc => UDP-GlcA => UDP-GalA (module M00999, complete in this genome):
(1) UDP-glucose => UDP-glucuronate. UDP-glucose + H2O + 2 NAD+ <=> UDP-glucuronate + 2 NADH + 2 H+ (R00286, EC 1.1.1.22). Catalysed by UDPglucose 6-dehydrogenase: ugd (MCOO_21280), MCOO_26620, udgA (MCOO_37080).
(2) UDP-glucuronate <=> UDP-D-galacturonate (R01385, EC 5.1.3.6). Catalysed by UDP-glucuronate 4-epimerase: MCOO_46060.

UDP-Galf biosynthesis, UDP-Glc => UDP-Galf (module M01004, complete in this genome):
(1) UDP-glucose <=> UDP-alpha-D-galactose (R00291, EC 5.1.3.2). Catalysed by UDP-glucose 4-epimerase: galE1 (MCOO_27980), MCOO_39430.
(2) UDP-alpha-D-galactose <=> UDP-alpha-D-galactofuranose (R00505, EC 5.4.99.9). Catalysed by UDP-galactopyranose mutase: glf (MCOO_30430).

Further reactions:
UDP-glucuronate => UDP-D-xylose. UDP-glucuronate <=> UDP-D-xylose + CO2 (R01384, EC 4.1.1.35). Catalysed by UDP-glucuronate decarboxylase: MCOO_21270.
N-Acetyl-D-glucosamine 6-phosphate => D-Glucosamine 6-phosphate. N-Acetyl-D-glucosamine 6-phosphate + H2O <=> D-Glucosamine 6-phosphate + Acetate (R02059, EC 3.5.1.25). Catalysed by N-acetylglucosamine-6-phosphate deacetylase: nagA (MCOO_43850).
Chitobiose => N-Acetyl-D-glucosamine. Chitobiose + H2O <=> 2 N-Acetyl-D-glucosamine (R00022, EC 3.2.1.52). Catalysed by beta-N-acetylhexosaminidase: MCOO_36000.
N-Acetylmuramic acid 6-phosphate <=> N-Acetyl-D-glucosamine 6-phosphate. (R)-Lactate + N-Acetyl-D-glucosamine 6-phosphate <=> N-Acetylmuramic acid 6-phosphate + H2O (R08555, EC 4.2.1.126). Catalysed by N-acetylmuramic acid 6-phosphate etherase: MCOO_40930.
alpha-D-Glucose 6-phosphate <=> beta-D-Fructose 6-phosphate (R02740, EC 5.3.1.9). Catalysed by glucose-6-phosphate isomerase: pgi (MCOO_22610).
alpha-D-Glucose 6-phosphate <=> D-Fructose 6-phosphate (R13199, EC 5.3.1.9). Catalysed by glucose-6-phosphate isomerase: pgi.
D-Glucose 1-phosphate <=> ADP-glucose. ATP + D-Glucose 1-phosphate <=> Diphosphate + ADP-glucose (R00948, EC 2.7.7.27). Catalysed by glucose-1-phosphate adenylyltransferase: glgC (MCOO_18670).
D-Glucose 1-phosphate <=> CDP-glucose. CTP + D-Glucose 1-phosphate <=> Diphosphate + CDP-glucose (R00956, EC 2.7.7.33). Catalysed by glucose-1-phosphate cytidylyltransferase: MCOO_21250.
UDP-L-arabinose <=> UDP-L-arabinofuranose (R09009, EC 5.4.99.9). Catalysed by UDP-galactopyranose mutase: glf.
D-Fructose => D-Fructose 6-phosphate. ATP + D-Fructose <=> ADP + D-Fructose 6-phosphate (R00760, EC 2.7.1.4). Catalysed by fructokinase: MCOO_22900.

Other genes on the map:
rfbG (MCOO_21400): CDP-glucose 4,6-dehydratase [K01709; EC 4.2.1.45]
rfbE (MCOO_26540): NAD-dependent epimerase [K12454; EC 5.1.3.10]

Modules complete in this genome:
UDP-Glc biosynthesis, Glc => UDP-Glc (M00549)
UDP-Gal biosynthesis, Gal => UDP-Gal (M00554)
UDP-GlcNAc biosynthesis, prokaryotes, Fru-6P => UDP-GlcNAc (M00909)
UDP-MurNAc biosynthesis, Fru-6P => UDP-MurNAc (M00995)
UDP-GlcA/GalA biosynthesis, UDP-Glc => UDP-GlcA => UDP-GalA (M00999)
UDP-Galf biosynthesis, UDP-Glc => UDP-Galf (M01004)
GDP-Man biosynthesis, Fru-6P => GDP-Man (M01000)
